EMBL GEMs Desulfotomaculum ferrireducens GSS09: Exchange and demand reactions
Organism: Desulfotomaculum ferrireducens GSS09
122 reactions.

Boundary reactions, extracellular space, both ways: H2O; Meso-2,6-Diaminoheptanedioate; H+; 2-Phosphoglycolate; L-Leucine; 3-Methylbutanoic acid; L-alanine-D-glutamate-meso-2,6-diaminoheptanedioate; 4-Aminobenzoate; 4-Hydroxy-benzyl alcohol; L-Alanine; Chloride; L-alanine-D-glutamate-meso-2,6-diaminoheptanedioate-D-alanine; L-Arabinose; 4-Aminobutanoate; Acetoacetate; Acetaldehyde; Acetate; Choline; Phosphate; R Acetoin; Ammonium; Adenine; L-Malate; D-Alanyl-D-alanine; L-Cysteine; D-Alanine; Glycine; L-Serine; L-Threonine; L-Arginine; Cys-Gly; Maltotriose; N-Acetyl-D-glucosamine(anhydrous)N-Acetylmuramic acid; Fe3+; L-Lysine; Arsenite; Arsenate; Potassium; L-Proline; Methanol; Butyrate (n-C4:0); Benzoate; Calcium; 1,5-Diaminopentane; Magnesium; Mn2+; Co2+; Zinc; Succinate; Formate; CO2; P-Cresol; Cytosine; Cu2+; O2; L-Glutamate; Decanoate (n-C10:0); D-Lactate; Deoxyribose; D-Serine; Ethanol; H2; Fe2+; Sn-Glycero-3-phosphoethanolamine; Glycerophosphoglycerol; D-Galactose; Galactitol; D-Glucuronate; Glycerol 3-phosphate; D-Glyceraldehyde; Glycolate; Glycerol; Guanine; Hydrogen sulfide; L-Histidine; 4-Hydroxyphenylacetate; Hypoxanthine; Indole 3 acetaldehyde; L-Isoleucine; L-Lactate; Two linked disacharide pentapeptide murein units (uncrosslinked, middle of chain); Two disacharide linked murein units, pentapeptide crosslinked tetrapeptide (A2pm->D-ala) (middle of chain); Two disacharide linked murein units, pentapeptide corsslinked tripeptide (A2pm->A2pm) (middle of chain); Three linked disacharide pentapeptide murein units (uncrosslinked, middle of chain); Three disacharide linked murein units (pentapeptide crosslinked tetrapeptide (A2pm->D-ala) tetrapeptide corsslinked tetrapeptide (A2pm->D-ala)) (middle of chain); Two disacharide linked murein units, tetrapeptide corsslinked tetrapeptide (A2pm->D-ala) (middle of chain); Three disacharide linked murein units (tetrapeptide crosslinked tetrapeptide (A2pm->D-ala) & tetrapeptide corsslinked tetrapeptide (A2pm->D-ala)) (middle of chain); Two linked disacharide pentapeptide and tetrapeptide murein units (uncrosslinked, middle of chain); Two linked disacharide tetrapeptide murein units (uncrosslinked, middle of chain); Two linked disacharide tetrapeptide and tripeptide murein units (uncrosslinked, middle of chain); Two linked disacharide pentapeptide and tripeptide murein units (uncrosslinked, middle of chain); L-Methionine; Molybdate; Undecaprenyl-diphospho-N-acetylmuramoyl-(N-acetylglucosamine)-L-ala-D-glu-meso-2,6-diaminopimeloyl-D-ala-D-ala; Undecaprenyl diphosphate; Methanesulfonate; Nitrous oxide; Nitrite; Nitrate; Octanoate (n-C8:0); Phenylacetic acid; (R)-Pantothenate; Propionate (n-C3:0); Pyruvate; Sulfate; Urate; L-Valine; Raffinose; Spermidine; Urea; D-Ribose; Sulfite; Sucrose; Thiamin; Thymine; Toluene; Thiosulfate; Undecaprenyl phosphate; Uracil.

Boundary reactions, cytosol, leaves the system: 4-Hydroxy-benzyl alcohol; Bis-molybdopterin guanine dinucleotide; Siroheme.